Organism: Oryza sativa ssp. indica
Source: MapMan bin assignment (PLAZA 5.0)

Genes assigned to this bin (8):
OsR498G0100270600.01, OsR498G0100929800.01, OsR498G0202928200.01, OsR498G0307198000.01, OsR498G0306623400.01, OsR498G0509866000.01, OsR498G0101457300.01, OsR498G0713616000.01

MapMan bin: Cell wall organisation > cell wall proteins > hydroxyproline-rich glycoprotein activities > extensin activities > LRR-domain extensin
Identifier: 21.4.1.3.2
Parent bin: Cell wall organisation > cell wall proteins > hydroxyproline-rich glycoprotein activities > extensin activities
